Pathway: Benzoate degradation - Desulfonema limicola
KEGG pathway dli00362
Organism: Desulfonema limicola (Prokaryotes > Bacteria > Thermodesulfobacteriota > Desulfonema)
The steps and any description are KEGG's general ones. This genome's genes are matched to them by orthology.
Class: Metabolism > Xenobiotics biodegradation and metabolism

[Reactions]
- 2-Oxo-2,3-dihydrofuran-5-acetate => 3-Oxoadipate. 2-Oxo-2,3-dihydrofuran-5-acetate + H2O <=> 3-Oxoadipate (R02991, EC 3.1.1.24). Catalysed by 3-oxoadipate enol-lactonase: dnl_44040.
- 2-Hydroxymuconate <=> gamma-Oxalocrotonate (R03966, EC 5.3.2.6). Catalysed by 4-oxalocrotonate tautomerase: dmpI (dnl_31850).
- 3-Oxoadipyl-CoA => Succinyl-CoA + Acetyl-CoA. Succinyl-CoA + Acetyl-CoA <=> CoA + 3-Oxoadipyl-CoA (R00829, EC 2.3.1.16). Catalysed by acetyl-CoA acyltransferase: fadA (dnl_15230).
- 2-Carboxy-2,5-dihydro-5-oxofuran-2-acetate <=> 2-Oxo-2,3-dihydrofuran-5-acetate. 2-Carboxy-2,5-dihydro-5-oxofuran-2-acetate <=> 2-Oxo-2,3-dihydrofuran-5-acetate + CO2 (R03470, EC 4.1.1.44). Catalysed by 4-carboxymuconolactone decarboxylase: dnl_54680, dnl_20800.
- 3-Hydroxypimeloyl-CoA => 3-Oxopimeloyl-CoA. 3-Hydroxypimeloyl-CoA + NAD+ <=> 3-Oxopimeloyl-CoA + NADH + H+ (R05305, EC 1.1.1.35). Catalysed by 3-hydroxyacyl-CoA dehydrogenase: fadN (dnl_15240), fadJ (dnl_16060).
- 3-Oxopimeloyl-CoA => Glutaryl-CoA. 3-Oxopimeloyl-CoA + CoA <=> Glutaryl-CoA + Acetyl-CoA (R05586, EC 2.3.1.16). Catalysed by acetyl-CoA acyltransferase: fadA.
- (S)-3-Hydroxybutanoyl-CoA => Acetoacetyl-CoA. (S)-3-Hydroxybutanoyl-CoA + NADP+ <=> Acetoacetyl-CoA + NADPH + H+ (R01976, EC 1.1.1.157). Catalysed by 3-hydroxybutyryl-CoA dehydrogenase: hbd (dnl_39860).
- Acetoacetyl-CoA => Acetyl-CoA. 2 Acetyl-CoA <=> CoA + Acetoacetyl-CoA (R00238, EC 2.3.1.16, 2.3.1.9). Catalysed by acetyl-CoA C-acetyltransferase: atoB (dnl_39850), thlA (dnl_45950), dnl_51930; acetyl-CoA acyltransferase: fadA.
- Glutaryl-CoA => Glutaconyl-1-CoA. Glutaryl-CoA + Acceptor <=> Glutaconyl-1-CoA + Reduced acceptor (R05579, EC 1.3.99.32). Catalysed by glutaryl-CoA dehydrogenase (non-decarboxylating): acdA5 (dnl_54690).
- Glutaconyl-1-CoA => Crotonoyl-CoA. Glutaconyl-1-CoA <=> Crotonoyl-CoA + CO2 (R03028, EC 7.2.4.5). Catalysed by glutaconyl-CoA decarboxylase subunit alpha: gcdA (dnl_11250); carboxybiotin decarboxylase: oadB1 (dnl_11270), oadB2 (dnl_18400); glutaconyl-CoA/methylmalonyl-CoA decarboxylase subunit gamma: dnl_11260.
